Arginine biosynthesis - Lactiplantibacillus plantarum JDM1
KEGG pathway lpj00220
Organism: Lactiplantibacillus plantarum JDM1 (Prokaryotes > Bacteria > Bacilli > Lactiplantibacillus)
Genes are placed on KEGG's reference pathway by orthology. The organism may not use every step.
Class: Metabolism > Amino acid metabolism

Ornithine biosynthesis, glutamate => ornithine (module M00028, complete in this genome):
1) L-Glutamate => N-Acetyl-L-glutamate. Acetyl-CoA + L-Glutamate <=> CoA + N-Acetyl-L-glutamate (R00259, EC 2.3.1.1). Catalysed by glutamate N-acetyltransferase / amino-acid N-acetyltransferase: argJ (JDM1_0429).
2) N-Acetyl-L-glutamate => N-Acetyl-L-glutamate 5-phosphate. ATP + N-Acetyl-L-glutamate <=> ADP + N-Acetyl-L-glutamate 5-phosphate (R02649, EC 2.7.2.8). Catalysed by acetylglutamate kinase: argB (JDM1_0430).
3) N-Acetyl-L-glutamate 5-phosphate => N-Acetyl-L-glutamate 5-semialdehyde. N-Acetyl-L-glutamate 5-semialdehyde + Orthophosphate + NADP+ <=> N-Acetyl-L-glutamate 5-phosphate + NADPH + H+ (R03443, EC 1.2.1.38). Catalysed by N-acetyl-gamma-glutamyl-phosphate reductase: argC2 (JDM1_0428).
4) N-Acetyl-L-glutamate 5-semialdehyde => N-Acetylornithine. N-Acetylornithine + 2-Oxoglutarate <=> N-Acetyl-L-glutamate 5-semialdehyde + L-Glutamate (R02283, EC 2.6.1.11). Catalysed by acetylornithine/N-succinyldiaminopimelate aminotransferase: argD (JDM1_0431).
5) N-Acetylornithine <=> L-Ornithine. N-Acetylornithine + L-Glutamate <=> L-Ornithine + N-Acetyl-L-glutamate (R02282, EC 2.3.1.35). Catalysed by glutamate N-acetyltransferase / amino-acid N-acetyltransferase: argJ.

Arginine biosynthesis, ornithine => arginine (module M00844, complete in this genome):
1) Carbamoyl phosphate + L-Ornithine => L-Citrulline. Carbamoyl phosphate + L-Ornithine <=> Orthophosphate + L-Citrulline (R01398, EC 2.1.3.3). Catalysed by ornithine carbamoyltransferase: argF (JDM1_0432).
2) L-Citrulline + L-Aspartate => N-(L-Arginino)succinate. ATP + L-Citrulline + L-Aspartate <=> AMP + Diphosphate + N-(L-Arginino)succinate (R01954, EC 6.3.4.5). Catalysed by argininosuccinate synthase: argG (JDM1_0642).
3) N-(L-Arginino)succinate => L-Arginine + Fumarate. N-(L-Arginino)succinate <=> Fumarate + L-Arginine (R01086, EC 4.3.2.1). Catalysed by argininosuccinate lyase: argH (JDM1_0643).

Ornithine-ammonia cycle (module M00978, partly present):
1) Ammonia => L-Glutamine. ATP + L-Glutamate + Ammonia <=> ADP + Orthophosphate + L-Glutamine (R00253, EC 6.3.1.2). Catalysed by glutamine synthetase: glnA (JDM1_1325).
2) L-Glutamine => Carbamoyl phosphate. 2 ATP + L-Glutamine + HCO3- + H2O <=> 2 ADP + Orthophosphate + L-Glutamate + Carbamoyl phosphate (R00575, EC 6.3.5.5). Catalysed by carbamoyl-phosphate synthase large subunit: carB (JDM1_0426), JDM1_1500, carB (JDM1_2165); carbamoyl-phosphate synthase small subunit: carA (JDM1_0427), pyrAA2 (JDM1_1499), pyrAA (JDM1_2166).
3) Carbamoyl phosphate => L-Citrulline. Reaction R01398 (argF), as in step 1 of module M00844.
4) L-Citrulline => N-(L-Arginino)succinate. Reaction R01954 (argG), as in step 2 of module M00844.
5) N-(L-Arginino)succinate => L-Arginine. Reaction R01086 (argH), as in step 3 of module M00844.
6) L-Arginine => CO2 + Ammonia. Reaction R13308. No gene is listed for this step.

Further reactions:
* L-Glutamate <=> Ammonia. L-Glutamate + NADP+ + H2O <=> 2-Oxoglutarate + Ammonia + NADPH + H+ (R00248, EC 1.4.1.4). Catalysed by glutamate dehydrogenase (NADP+): gdh (JDM1_1013).
* L-Glutamine => Ammonia. L-Glutamine + H2O <=> L-Glutamate + Ammonia (R00256, EC 3.5.1.2, 6.3.5.5). Catalysed by carbamoyl-phosphate synthase large subunit: carB, JDM1_1500; carbamoyl-phosphate synthase small subunit: carA, pyrAA2, pyrAA; phosphoribosylformylglycinamidine synthase subunit PurQ / glutaminase: purQ (JDM1_2184).

Compounds on the reference map, across all species:
CO2; Ammonia; L-Glutamate; 2-Oxoglutarate; L-Aspartate; L-Arginine; L-Glutamine; L-Ornithine; Urea; Fumarate; Carbamoyl phosphate; L-Citrulline; N-Acetylornithine; N-Acetyl-L-glutamate; Urea-1-carboxylate; N-Acetyl-L-glutamate 5-semialdehyde; N-(L-Arginino)succinate; N-Acetyl-L-glutamate 5-phosphate; N-Acetyl-L-citrulline; LysW-L-glutamate; LysW-L-glutamyl 5-phosphate; LysW-L-glutamate 5-semialdehyde; LysW-L-ornithine

Modules complete in this genome:
* Ornithine biosynthesis, glutamate => ornithine (M00028)
* Arginine biosynthesis, ornithine => arginine (M00844)

Related pathways:
* Citrate cycle (TCA cycle); Pyrimidine metabolism; Alanine, aspartate and glutamate metabolism; Arginine and proline metabolism; D-Amino acid metabolism; Nitrogen metabolism
